# Prss23
Organism: Rattus norvegicus (translated from human by orthology)
Identifier: A0A0G2JU46

Regulation collected from pathway and interaction resources:
1. Grk6 acts on Prss23 [HPRD, PhosphoPoint, SPIKE; PMID 16169070]
2. Pdpk1 acts on Prss23 [HPRD, PhosphoPoint, SPIKE; PMID 16169070]
3. Esr1 induces transcription of Prss23 [ExTRI, HTRIdb, NTNU.Curated, PAZAR, ReMap, DoRothEA confidence B; PMID 22291950, 18414489]
4. A0A0G2JSI8 regulates transcription of Prss23 [HTRIdb; PMID 20610535]
5. Foxp3 regulates transcription of Prss23 [HTRIdb; PMID 20554955]
6. Binding partners, no direction known: A0A8I6A629 [HPRD, SPIKE; PMID 16169070]; Actg1 [HPRD, SPIKE; PMID 16169070]; B2m [HPRD, SPIKE; PMID 16169070]; Efna3 [HPRD, SPIKE; PMID 16169070]; Fxr1 [HPRD, SPIKE; PMID 16169070]; Gatd1 [HPRD, SPIKE; PMID 16169070, 17145710]; Hspa4 [HPRD, SPIKE; PMID 16169070, 16713569]; Mapk8ip2 [HPRD, SPIKE; PMID 16169070]; Ncapd3 [HPRD, SPIKE; PMID 16169070]; Nipbl [HPRD, SPIKE; PMID 16169070]; Noc4l [HPRD, SPIKE; PMID 16169070, 17145710]; Odf2l [HPRD, SPIKE; PMID 16169070, 17145710]; Phf23 [HPRD, SPIKE; PMID 16169070, 17145710]; Ppia [HPRD, SPIKE; PMID 16169070]; Ppia [HPRD, SPIKE; PMID 16169070]; Racgap1 [HPRD, SPIKE; PMID 16169070]; Recql4 [HPRD, SPIKE; PMID 16169070]; Shmt1 [HPRD, SPIKE; PMID 16169070]; Tcf12 [HPRD, SPIKE; PMID 16169070]; Trappc4 [HPRD, SPIKE; PMID 16169070]